Insect hormone biosynthesis - Phyllostomus discolor (pale spear-nosed bat)
KEGG pathway pdic00981
Organism: Phyllostomus discolor (pale spear-nosed bat) (Eukaryotes > Animals > Mammals > Chiroptera)
Genes are placed on KEGG's reference pathway by orthology. The organism may not use every step.
Class: Metabolism > Metabolism of terpenoids and polyketides

[Reactions]
  2-trans,6-trans-Farnesal => Farnesoic acid. 2-trans,6-trans-Farnesal + NAD+ + H2O <=> Farnesoic acid + NADH + H+ (R08146, EC 1.2.1.3). Catalysed by aldehyde dehydrogenase (NAD+): ALDH1B1 (114499240), ALDH2 (114509749), ALDH16A1 (114511224), ALDH3A2 (114515124).
